L-methionine biosynthesis via salvage pathway in Papillibacter cinnamivorans DSM 12816

Class: Amino-acid biosynthesis. Proteins placed by automatic annotation (unreviewed entries).

Sub-pathway: L-methionine from S-methyl-5-thio-alpha-D-ribose 1-phosphate
Step 1 of 6: S-methyl-5-thioribose-1-phosphate isomerase (EC 5.3.1.23). Genes: mtnA (SAMN02745168_0460, A0A1W1YJ44)
  5-(methylsulfanyl)-alpha-D-ribose 1-phosphate = 5-(methylsulfanyl)-D-ribulose 1-phosphate [RHEA:19989]
